# Xylene degradation - Citrobacter farmeri
KEGG pathway cfar00622
Organism: Citrobacter farmeri (Prokaryotes > Bacteria > Enterobacteria > Citrobacter)
Projected from a reference pathway through KEGG orthologs, so not all of it need apply to this organism.
Class: Metabolism > Xenobiotics biodegradation and metabolism

Benzoate degradation, benzoate => catechol / methylbenzoate => methylcatechol (module M00551, complete in this genome)
Step 1: Benzoate => (1R,6S)-1,6-Dihydroxycyclohexa-2,4-diene-1-carboxylate. Benzoate + NADH + H+ + Oxygen <=> (1R,6S)-1,6-Dihydroxycyclohexa-2,4-diene-1-carboxylate + NAD+ (R05621, EC 1.14.12.10). Catalysed by benzoate/toluate 1,2-dioxygenase subunit alpha: CI104_13190; benzoate/toluate 1,2-dioxygenase subunit beta: benB (CI104_13185); benzoate/toluate 1,2-dioxygenase reductase component: CI104_13180.
Step 2: (1R,6S)-1,6-Dihydroxycyclohexa-2,4-diene-1-carboxylate => Catechol. (1R,6S)-1,6-Dihydroxycyclohexa-2,4-diene-1-carboxylate + NAD+ <=> Catechol + NADH + CO2 + H+ (R00813, EC 1.3.1.25). Catalysed by dihydroxycyclohexadiene carboxylate dehydrogenase: benD (CI104_13175).
Step 3: New starting compound: Toluate => cis-1,2-Dihydroxy-4-methylcyclohexa-3,5-diene-1-carboxylate. Toluate + Oxygen + NADH + H+ <=> cis-1,2-Dihydroxy-4-methylcyclohexa-3,5-diene-1-carboxylate + NAD+ (R05290, EC 1.14.12.-). Catalysed by benzoate/toluate 1,2-dioxygenase subunit alpha: CI104_13190; benzoate/toluate 1,2-dioxygenase subunit beta: benB; benzoate/toluate 1,2-dioxygenase reductase component: CI104_13180.
Step 4: cis-1,2-Dihydroxy-4-methylcyclohexa-3,5-diene-1-carboxylate => 4-Methylcatechol. cis-1,2-Dihydroxy-4-methylcyclohexa-3,5-diene-1-carboxylate + NAD+ <=> 4-Methylcatechol + CO2 + NADH + H+ (R05292, EC 1.3.1.67). Catalysed by dihydroxycyclohexadiene carboxylate dehydrogenase: benD.
Step 5: New starting compound: o-Toluate => 1,2-Dihydroxy-6-methylcyclohexa-3,5-dienecarboxylate. o-Toluate + Oxygen + NADH + H+ <=> 1,2-Dihydroxy-6-methylcyclohexa-3,5-dienecarboxylate + NAD+ (R05428, EC 1.14.12.-). Catalysed by benzoate/toluate 1,2-dioxygenase subunit alpha: CI104_13190; benzoate/toluate 1,2-dioxygenase subunit beta: benB; benzoate/toluate 1,2-dioxygenase reductase component: CI104_13180.
Step 6: 1,2-Dihydroxy-6-methylcyclohexa-3,5-dienecarboxylate => 2,3-Dihydroxytoluene. 1,2-Dihydroxy-6-methylcyclohexa-3,5-dienecarboxylate + NAD+ <=> 2,3-Dihydroxytoluene + NADH + CO2 + H+ (R05314, EC 1.3.1.68). Catalysed by dihydroxycyclohexadiene carboxylate dehydrogenase: benD.
Step 7: New starting compound: m-Methylbenzoate => 1,6-Dihydroxy-5-methylcyclohexa-2,4-dienecarboxylate. m-Methylbenzoate + NADH + Oxygen + H+ <=> 1,6-Dihydroxy-5-methylcyclohexa-2,4-dienecarboxylate + NAD+ (R05665, EC 1.14.12.-). Catalysed by benzoate/toluate 1,2-dioxygenase subunit alpha: CI104_13190; benzoate/toluate 1,2-dioxygenase subunit beta: benB; benzoate/toluate 1,2-dioxygenase reductase component: CI104_13180.
Step 8: 1,6-Dihydroxy-5-methylcyclohexa-2,4-dienecarboxylate => 2,3-Dihydroxytoluene. 1,6-Dihydroxy-5-methylcyclohexa-2,4-dienecarboxylate + NAD+ <=> 2,3-Dihydroxytoluene + CO2 + NADH + H+ (R05309, EC 1.3.1.-). Catalysed by dihydroxycyclohexadiene carboxylate dehydrogenase: benD.

Further reactions
  2-Hydroxy-5-methyl-cis,cis-muconate <=> 2-Oxo-5-methyl-cis-muconate (R05389, EC 5.3.2.6). Catalysed by 4-oxalocrotonate tautomerase: CI104_13280.
  Toluate => cis-1,2-Dihydroxy-4-methylcyclohexa-3,5-diene-1-carboxylate. Toluate + Oxygen + NADPH + H+ <=> cis-1,2-Dihydroxy-4-methylcyclohexa-3,5-diene-1-carboxylate + NADP+ (R05291, EC 1.14.12.-). Catalysed by benzoate/toluate 1,2-dioxygenase subunit alpha: CI104_13190; benzoate/toluate 1,2-dioxygenase subunit beta: benB; benzoate/toluate 1,2-dioxygenase reductase component: CI104_13180.
  cis-1,2-Dihydroxy-4-methylcyclohexa-3,5-diene-1-carboxylate => 4-Methylcatechol. cis-1,2-Dihydroxy-4-methylcyclohexa-3,5-diene-1-carboxylate + NADP+ <=> 4-Methylcatechol + CO2 + NADPH + H+ (R05293, EC 1.3.1.67). Catalysed by dihydroxycyclohexadiene carboxylate dehydrogenase: benD.

Modules complete in this genome
  Benzoate degradation, benzoate => catechol / methylbenzoate => methylcatechol (M00551)
